Pentose phosphate pathway in Carnobacterium divergens DSM 20623

Class: Carbohydrate degradation. Proteins placed by automatic annotation (unreviewed entries).

Sub-pathway: D-ribose 5-phosphate from D-ribulose 5-phosphate (non-oxidative stage)
Step 1 of 1: ribose-5-phosphate isomerase (EC 5.3.1.6). Genes: rpiA (IV74_GL001207, A0A0R2HZQ7)
  aldehydo-D-ribose 5-phosphate = D-ribulose 5-phosphate [RHEA:14657]

Sub-pathway: D-ribulose 5-phosphate from D-glucose 6-phosphate (oxidative stage)
Step 1 of 3: glucose-6-phosphate dehydrogenase (NADP(+)) (EC 1.1.1.49); glucose-6-phosphate dehydrogenase [NAD(P)(+)] (EC 1.1.1.363). Genes: zwf (IV74_GL002255, A0A0R2HYN0)
  D-glucose 6-phosphate + NADP(+) = 6-phospho-D-glucono-1,5-lactone + NADPH + H(+) [RHEA:15841]
Step 3 of 3: phosphogluconate dehydrogenase (NADP(+)-dependent, decarboxylating) (EC 1.1.1.44). Genes: IV74_GL002302 (A0A0R2HWI4)
  6-phospho-D-gluconate + NADP(+) = D-ribulose 5-phosphate + CO2 + NADPH [RHEA:10116]
